Pathway: O-Antigen nucleotide sugar biosynthesis - Flagellimonas lutaonensis
KEGG pathway mlt00541
Organism: Flagellimonas lutaonensis (Prokaryotes > Bacteria > Bacteroidota > Flagellimonas)
The steps and any description are KEGG's general ones. This genome's genes are matched to them by orthology.
Class: Metabolism > Glycan biosynthesis and metabolism

The O-antigen is a repetitive glycan polymer with a repeat unit of two to six sugar residues, and comprises the outermost and immunogenic domain of the lipopolysaccharide (map00540). Most of the sugar residues are derived from nucleotide sugars and the genes for their biosynthesis seem to be well conserved among Gram-negative bacterial species. They include UDP-sugars synthesized from Glc-1P via UDP-Glc or from GlcNAc-1P via UDP-GlcNAc, GDP-sugars synthesized from Fru-6P via GDP-Man, and dTDP-sugars and CDP-sugars synthesized from Glc-1P via dTDP-Glc and CDP-Glc, respectively. CMP-sugars are also synthesized from UDP-GlcNAc. The O-antigen nucleotide sugar biosynthesis genes often form gene clusters with glycosyltransferase genes and other processing genes such as for translocation and polymerization.

dTDP-L-Rha biosynthesis, Glc-1P => dTDP-L-Rha (module M00793, complete in this genome)
(1) D-Glucose 1-phosphate => dTDP-glucose. dTTP + D-Glucose 1-phosphate <=> Diphosphate + dTDP-glucose (R02328, EC 2.7.7.24). Catalysed by glucose-1-phosphate thymidylyltransferase: VC82_1356, VC82_1411, VC82_2196.
(2) dTDP-glucose => dTDP-4-oxo-6-deoxy-D-glucose. dTDP-glucose <=> dTDP-4-oxo-6-deoxy-D-glucose + H2O (R06513, EC 4.2.1.46). Catalysed by dTDP-glucose 4,6-dehydratase: VC82_1355.
(3) dTDP-4-oxo-6-deoxy-D-glucose <=> dTDP-4-dehydro-beta-L-rhamnose (R06514, EC 5.1.3.13). Catalysed by dTDP-4-dehydrorhamnose 3,5-epimerase: VC82_1357.
(4) dTDP-4-dehydro-beta-L-rhamnose => dTDP-L-rhamnose. dTDP-L-rhamnose + NADP+ <=> dTDP-4-dehydro-beta-L-rhamnose + NADPH + H+ (R02777, EC 1.1.1.133). Catalysed by dTDP-4-dehydrorhamnose reductase: VC82_1358.

UDP-ManNAcA biosynthesis, UDP-GlcNAc => UDP-ManNAcA (module M01014, complete in this genome)
(1) UDP-N-acetyl-alpha-D-glucosamine <=> UDP-N-acetyl-D-mannosamine (R00420, EC 5.1.3.14). Catalysed by UDP-N-acetylglucosamine 2-epimerase (non-hydrolysing): VC82_2506.
(2) UDP-N-acetyl-D-mannosamine => UDP-N-acetyl-D-mannosaminouronate. UDP-N-acetyl-D-mannosamine + 2 NAD+ + H2O <=> UDP-N-acetyl-D-mannosaminouronate + 2 NADH + 2 H+ (R03317, EC 1.1.1.336). Catalysed by UDP-N-acetyl-D-mannosaminuronic acid dehydrogenase: VC82_2505.

UDP-L-FucNAc biosynthesis, UDP-GlcNAc => UDP-L-FucNAc (module M00923, partly present)
(1) UDP-N-acetyl-alpha-D-glucosamine => UDP-2-acetamido-2,6-dideoxy-beta-L-arabino-hexos-4-ulose. Reaction R09697. No gene is listed for this step.
(2) UDP-2-acetamido-2,6-dideoxy-beta-L-arabino-hexos-4-ulose <=> UDP-2-acetamido-2,6-dideoxy-beta-L-lyxo-4-hexulose (R12553, EC 1.1.1.367). Catalysed by UDP-2-acetamido-2,6-beta-L-arabino-hexul-4-ose reductase: VC82_2498.
(3) UDP-2-acetamido-2,6-dideoxy-beta-L-lyxo-4-hexulose => UDP-2-acetamido-2,6-dideoxy-beta-L-talose. UDP-2-acetamido-2,6-dideoxy-beta-L-lyxo-4-hexulose + NADPH + H+ <=> UDP-2-acetamido-2,6-dideoxy-beta-L-talose + NADP+ (R12552, EC 1.1.1.367). Catalysed by UDP-2-acetamido-2,6-beta-L-arabino-hexul-4-ose reductase: VC82_2498.
(4) UDP-2-acetamido-2,6-dideoxy-beta-L-talose <=> UDP-N-acetyl-beta-L-fucosamine (R10676, EC 5.1.3.28). Catalysed by UDP-N-acetyl-L-fucosamine synthase: VC82_2497.

Further reactions
* UDP-glucose => UDP-glucuronate. UDP-glucose + H2O + 2 NAD+ <=> UDP-glucuronate + 2 NADH + 2 H+ (R00286, EC 1.1.1.22). Catalysed by UDPglucose 6-dehydrogenase: VC82_2515.
* UDP-2-acetamido-2-deoxy-alpha-D-ribo-hex-3-uluronate => UDP-2-acetamido-3-amino-2,3-dideoxy-alpha-D-glucuronate. UDP-2-acetamido-2-deoxy-alpha-D-ribo-hex-3-uluronate + L-Glutamate <=> UDP-2-acetamido-3-amino-2,3-dideoxy-alpha-D-glucuronate + 2-Oxoglutarate (R10141, EC 2.6.1.98). Catalysed by UDP-2-acetamido-2-deoxy-ribo-hexuluronate aminotransferase: VC82_1862.
* D-Mannose 1-phosphate <=> GDP-mannose. GTP + D-Mannose 1-phosphate <=> Diphosphate + GDP-mannose (R00885, EC 2.7.7.13). Catalysed by mannose-1-phosphate guanylyltransferase: VC82_817.

Other genes on the map
* VC82_1863: UDP-glucose 4-epimerase [K01784; EC 5.1.3.2]
* VC82_2514: Putative udp-glucuronic acid epimerase [K08679; EC 5.1.3.6]
* VC82_2271: mannose-6-phosphate isomerase [K01809; EC 5.3.1.8]
* VC82_2879: Phosphoglucosamine mutase [K01840; EC 5.4.2.8]

Compounds on the reference map, across all species
UDP-glucose; UDP-N-acetyl-alpha-D-glucosamine; UDP-alpha-D-galactose; D-Fructose 6-phosphate; GDP-mannose; D-Glucose 1-phosphate; CMP-N-acetylneuraminate; UDP-glucuronate; UDP-N-acetyl-D-galactosamine; N-Acetylneuraminate; D-Mannose 6-phosphate; GDP-L-fucose; CDP-glucose; UDP-D-galacturonate; D-Mannose 1-phosphate; N-Acetyl-D-mannosamine; dTDP-4-dehydro-beta-L-rhamnose; dTDP-glucose; UDP-N-acetyl-D-mannosamine; CDP-4-dehydro-6-deoxy-D-glucose; GDP-4-dehydro-6-deoxy-D-mannose; CDP-abequose; UDP-L-iduronate; GDP-6-deoxy-D-talose; GDP-6-deoxy-D-mannose; dTDP-6-deoxy-beta-L-talose; dTDP-L-rhamnose; CDP-3,6-dideoxy-D-glucose; CDP-3,6-dideoxy-D-mannose; UDP-alpha-D-galactofuranose; dTDP-4-amino-4,6-dideoxy-D-glucose; CDP-4-dehydro-3,6-dideoxy-D-glucose; dTDP-4-amino-4,6-dideoxy-D-galactose; N-Acetyl-alpha-D-glucosamine 1-phosphate; UDP-N-acetyl-2-amino-2-deoxy-D-glucuronate; UDP-2-acetamido-4-dehydro-2,6-dideoxyglucose; UDP-2-acetamido-4-amino-2,4,6-trideoxy-alpha-D-glucose; dTDP-4-acetamido-4,6-dideoxy-D-glucose; UDP-N-acetyl-D-mannosaminouronate; dTDP-D-fucose; dTDP-4-oxo-6-deoxy-D-glucose; dTDP-3-oxo-6-deoxy-D-glucose; dTDP-3-amino-3,6-dideoxy-D-glucose; UDP-N-acetyl-D-galactosaminuronic acid; CDP-4-dehydro-3,6-dideoxy-D-glucose epimer; CDP-ascarylose; UDP-2,3-diacetamido-2,3-dideoxy-alpha-D-glucuronate; UDP-2,3-diacetamido-2,3-dideoxy-alpha-D-mannuronate; UDP-2-acetamido-2,6-dideoxy-beta-L-arabino-hexos-4-ulose; dTDP-3-amino-3,6-dideoxy-alpha-D-galactopyranose; dTDP-3-dehydro-6-deoxy-alpha-D-galactopyranose; UDP-4-amino-4,6-dideoxy-N-acetyl-beta-L-altrosamine; UDP-2,4-bis(acetamido)-2,4,6-trideoxy-beta-L-altropyranose; 2,4-Bis(acetamido)-2,4,6-trideoxy-beta-L-altropyranose; Pseudaminic acid; CMP-pseudaminic acid; dTDP-3-acetamido-3,6-dideoxy-alpha-D-galactopyranose; UDP-2-acetamido-3-amino-2,3-dideoxy-alpha-D-glucuronate; UDP-2-acetamido-2-deoxy-alpha-D-ribo-hex-3-uluronate; dTDP-4-acetamido-4,6-dideoxy-alpha-D-galactose; GDP-4-dehydro-3,6-dideoxy-alpha-D-mannose; GDP-beta-L-colitose; GDP-4-amino-4,6-dideoxy-alpha-D-mannose; GDP-4-acetamido-4,6-dideoxy-alpha-D-mannose; dTDP-alpha-D-fucofuranose; UDP-2-acetamido-2,6-dideoxy-beta-L-talose; UDP-2-acetamido-2,6-dideoxy-beta-L-lyxo-4-hexulose; UDP-N-acetyl-beta-L-fucosamine; UDP-2-acetamido-2-deoxy-alpha-D-galacturonamide; UDP-2,3-dideoxy-2-acetamido-3-acetamidino-alpha-D-mannuronic acid; UDP-2-acetamido-4-(D-alanylamino)-2,4,6-trideoxy-alpha-D-glucopyranose; UDP-2-acetamido-4-(D-alanylamino)-2,4,6-trideoxy-alpha-D-mannopyranose; 2-Acetamido-4-(D-alanylamino)-2,4,6-trideoxy-D-mannopyranose; 5-N-Acetyl-7-N-(D-alanyl)-legionaminic acid; CMP-5-N-acetyl-7-N-(D-alanyl)-legionaminic acid; UDP-2,4-diacetamido-2,4,6-trideoxy-beta-L-idose; UDP-2,4-diacetamido-2,4,6-trideoxy-beta-L-gulose; 2,4-Diacetamido-2,4,6-trideoxy-beta-L-gulose; 5,7-Diacetamido-3,5,7,9-tetradeoxy-L-glycero-D-galacto-non-2-ulosonic acid; CMP-5,7-diacetamido-3,5,7,9-tetradeoxy-L-glycero-D-galacto-non-2-ulosonic acid; dTDP-3-acetamido-3,6-dideoxy-alpha-D-glucose; UDP-2-acetamido-2,6-dideoxy-beta-L-mannose; UDP-2-acetamido-2,6-dideoxy-beta-L-glucose; UDP-2-acetamido-2,6-dideoxy-alpha-D-galactose; UDP-2-acetamido-2,6-dideoxy-alpha-D-glucose; UDP-2,6-dideoxy-2-acetamidino-beta-L-galactose; UDP-4-amino-4,6-dideoxy-N-acetyl-beta-L-idosamine; GDP-N-formyl-alpha-D-perosamine; UDP-2-acetamido-4-amino-2,4,6-trideoxy-D-galactose; UDP-2-acetamido-2-deoxy-L-altruronic acid

Modules complete in this genome
* CMP-KDO biosynthesis, ribulose-5P => CMP-KDO (M00063)
* dTDP-L-Rha biosynthesis, Glc-1P => dTDP-L-Rha (M00793)
* UDP-ManNAcA biosynthesis, UDP-GlcNAc => UDP-ManNAcA (M01014)

Related pathways
* Amino sugar and nucleotide sugar metabolism
